MapMan bin: Coenzyme metabolism > iron-sulfur cluster assembly machinery > plastidial SUF system > assembly phase > SUF-BCD scaffold complex > component SUF-D
Species: Citrus clementina
Database: MapMan bin assignment (PLAZA 5.0)
Identifier: 7.11.1.1.1.3
Parent bin: Coenzyme metabolism > iron-sulfur cluster assembly machinery > plastidial SUF system > assembly phase > SUF-BCD scaffold complex

Genes assigned to this bin (1):
- LOC18044637 (protein ABCI7, chloroplastic)
